Vitamins and Cofactor Biosynthesis in Rufibacter roseus CCM 8621
Subsystem of EMBL GEMs Rufibacter roseus CCM 8621, a genome-scale metabolic model of Rufibacter roseus CCM 8621. It holds 5 reactions and 3 genes.
The model file names no subsystems; reactions are grouped by the subsystem or pathway that their identifiers have in BiGG, VMH, KEGG or MetaCyc, so a group may be only a fragment of its pathway.

reaction | equation | compartment | EC | gene rule | PMID
HMPK2: Hydroxymethylpyrimidine kinase (CTP) | 4-Amino-5-hydroxymethyl-2-methylpyrimidine + CTP => 4-Amino-2-methyl-5-phosphomethylpyrimidine + CDP + H+ | cytosol | - | WP_066620869.1 | -
HMPK3: Hydroxymethylpyrimidine kinase (UTP) | 4-Amino-5-hydroxymethyl-2-methylpyrimidine + UTP => 4-Amino-2-methyl-5-phosphomethylpyrimidine + H+ + UDP | cytosol | - | WP_066620869.1 | -
HMPK4: Hydroxymethylpyrimidine kinase (GTP) | 4-Amino-5-hydroxymethyl-2-methylpyrimidine + GTP => 4-Amino-2-methyl-5-phosphomethylpyrimidine + GDP + H+ | cytosol | - | WP_066620869.1 | -
PPNCL: Phosphopantothenate-cysteine ligase | D-4'-Phosphopantothenate + CTP + L-Cysteine => N-((R)-4-Phosphopantothenoyl)-L-cysteine + CDP + H+ + Phosphate | cytosol | 6.3.2.5 | WP_066618631.1 | -
PPPGO4: Protoporphyrinogen oxidase (anaerobic, FAD) | 3 FAD + Protoporphyrinogen IX => 3 FADH2 + Protoporphyrin | cytosol | - | WP_066616882.1 | -